A KEGG organism pathway
Organism: Halocatena salina (Prokaryotes > Archaea > Methanobacteriota > Halocatena)
Derived from the reference map by orthology, which does not show that the pathway is active here.

Reaction sequence 1:
Step 1: Pyruvate => (R)-2-Methylmalate. Acetyl-CoA + Pyruvate + H2O <=> (R)-2-Methylmalate + CoA (R07399, EC 2.3.3.21). Catalysed by (R)-citramalate synthase: MW046_05960.
Step 2: (R)-2-Methylmalate <=> 2-Methylmaleate. (R)-2-Methylmalate <=> 2-Methylmaleate + H2O (R03896, EC 4.2.1.35). Catalysed by 3-isopropylmalate/(R)-2-methylmalate dehydratase large subunit: leuC (MW046_12550); 3-isopropylmalate/(R)-2-methylmalate dehydratase small subunit: leuD (MW046_12545).
Step 3: 2-Methylmaleate <=> D-erythro-3-Methylmalate. 2-Methylmaleate + H2O <=> D-erythro-3-Methylmalate (R03898, EC 4.2.1.35). Catalysed by 3-isopropylmalate/(R)-2-methylmalate dehydratase large subunit: leuC; 3-isopropylmalate/(R)-2-methylmalate dehydratase small subunit: leuD.
Step 4: D-erythro-3-Methylmalate <=> 2-Oxobutanoate. 2-Oxobutanoate + CO2 + NADH + H+ <=> D-erythro-3-Methylmalate + NAD+ (R00994, EC 1.1.1.85). Catalysed by 3-isopropylmalate dehydrogenase: MW046_12540.

Further reactions:
* Pyruvate => (S)-2-Acetolactate. (S)-2-Acetolactate + CO2 <=> 2 Pyruvate (R00226, EC 2.2.1.6). Catalysed by acetolactate synthase I/II/III large subunit: MW046_02700, ilvB (MW046_12570), MW046_15075; acetolactate synthase I/III small subunit: ilvN (MW046_12565).
* Itaconate <=> Itaconyl-CoA. ATP + Itaconate + CoA <=> ADP + Orthophosphate + Itaconyl-CoA (R02404, EC 6.2.1.5). Catalysed by succinyl-CoA synthetase alpha subunit: sucD (MW046_02960); succinyl-CoA synthetase beta subunit: sucC (MW046_02955).

The pathway described above: C5-Branched dibasic acid metabolism - Halocatena salina
KEGG pathway haad00660
Class: Metabolism > Carbohydrate metabolism

Modules complete in this genome:
* Isoleucine biosynthesis, pyruvate => 2-oxobutanoate (M00535)
